Sulfur metabolism in Chitinophaga eiseniae DSM 22224
Subsystem of EMBL GEMs Chitinophaga eiseniae DSM 22224, a genome-scale metabolic model of Chitinophaga eiseniae DSM 22224. It holds 4 reactions and 4 genes.
The model file names no subsystems; reactions are grouped by the subsystem or pathway that their identifiers have in BiGG, VMH, KEGG or MetaCyc, so a group may be only a fragment of its pathway.

- Adenosine 5'-phosphosulfate + Reduced thioredoxin → AMP + 2 H+ + Sulfite + Oxidized thioredoxin in the cytosol. Adenosine 5'-phosphosulfate reductase; (EC 1.8.4.10), encoded by WP_078672021.1.
- 5 H+ + 3 NADPH + Sulfite → 3 H2O + Hydrogen sulfide + 3 NADP+ in the cytosol. Sulfite reductase (NADPH2) (EC 1.8.1.2), encoded by WP_078669769.1 and WP_078671841.1.
- Reduced FMN + O2 + Taurine → Aminoacetaldehyde + FMN + H+ + H2O + Sulfite in the cytosol. FMNH2 dependent monooxygenase, no gene assigned.
- Aminoacetaldehyde + H2O + NAD+ → Glycine + 2 H+ + NADH in the cytosol. Aminoacetaldehyde oxidation, encoded by WP_078667113.1.

Genes: WP_078667113.1, WP_078672021.1, WP_078669769.1, WP_078671841.1